# Lipoic acid metabolism - Thermococcus peptonophilus
KEGG pathway tpep00785
Organism: Thermococcus peptonophilus (Prokaryotes > Archaea > Methanobacteriota > Thermococcus)
Derived from the reference map by orthology, which does not show that the pathway is active here.
Only part of this genome's gene assignments is listed here.
Class: Metabolism > Metabolism of cofactors and vitamins

Glycine cleavage system (module M00621, partly present)
(1) Glycine + Lipoylprotein <=> [Protein]-S8-aminomethyldihydrolipoyllysine + CO2 (R03425, EC 1.4.4.2). Catalysed by glycine cleavage system P protein (glycine dehydrogenase) subunit 1: A0127_08225; glycine cleavage system P protein (glycine dehydrogenase) subunit 2: A0127_08230.
(2) [Protein]-S8-aminomethyldihydrolipoyllysine + Tetrahydrofolate <=> Dihydrolipoylprotein + 5,10-Methylenetetrahydrofolate + Ammonia (R04125, EC 2.1.2.10). Catalysed by glycine cleavage system T protein (aminomethyltransferase): A0127_05120.
(3) Dihydrolipoylprotein <=> Lipoylprotein. Reaction R03815.
(4) From the substrate of step 2: Glycine + Tetrahydrofolate => Ammonia + 5,10-Methylenetetrahydrofolate. Glycine + Tetrahydrofolate + NAD+ <=> 5,10-Methylenetetrahydrofolate + Ammonia + CO2 + NADH + H+ (R01221, EC 1.4.1.27). Catalysed by glycine cleavage system P protein (glycine dehydrogenase) subunit 1: A0127_08225; glycine cleavage system P protein (glycine dehydrogenase) subunit 2: A0127_08230; glycine cleavage system T protein (aminomethyltransferase): A0127_05120; glycine cleavage system H protein: A0127_03420.

Further reactions
- (R)-Lipoate => Lipoyl-AMP. ATP + (R)-Lipoate <=> Diphosphate + Lipoyl-AMP (R07770, EC 6.3.1.20). Catalysed by lipoate---protein ligase: A0127_05590, A0127_08745.
- Octanoic acid => [Lipoyl-carrier protein E2]-N6-octanoyl-L-lysine. ATP + Octanoic acid + Lipoyl-carrier protein E2 <=> [Lipoyl-carrier protein E2]-N6-octanoyl-L-lysine + AMP + Diphosphate (R12429, EC 6.3.1.20). Catalysed by lipoate---protein ligase: A0127_05590, A0127_08745.
- (R)-Lipoate => Lipoylprotein. ATP + (R)-Lipoate + Glycine cleavage system H <=> Lipoylprotein + AMP + Diphosphate (R12433, EC 6.3.1.20). Catalysed by lipoate---protein ligase: A0127_05590, A0127_08745.
- Dihydrolipoate => Dihydrolipoyl-AMP. ATP + Dihydrolipoate <=> Dihydrolipoyl-AMP + Diphosphate (R12434). Catalysed by lipoate---protein ligase: A0127_05590, A0127_08745.
- (R)-Lipoate => Enzyme N6-(lipoyl)lysine. ATP + (R)-Lipoate + Lipoyl-carrier protein E2 <=> Enzyme N6-(lipoyl)lysine + AMP + Diphosphate (R12449, EC 6.3.1.20). Catalysed by lipoate---protein ligase: A0127_05590, A0127_08745.

Modules complete in this genome
- Pyruvate oxidation, pyruvate => acetyl-CoA (M00307)
